A KEGG organism pathway
Organism: Flammeovirga yaeyamensis (Prokaryotes > Bacteria > Bacteroidota > Flammeovirga)
Genes are placed on KEGG's reference pathway by orthology. The organism may not use every step.

Reaction sequence 1 (genes listed for only part of it):
(1) GTP => Formamidopyrimidine nucleoside triphosphate. GTP + H2O <=> Formamidopyrimidine nucleoside triphosphate (R00428, EC 3.5.4.16). Catalysed by GTP cyclohydrolase IA: folE (KMW28_16715), folE (KMW28_17455).
(2) Formamidopyrimidine nucleoside triphosphate => 2,5-Diaminopyrimidine nucleoside triphosphate. Formamidopyrimidine nucleoside triphosphate + H2O <=> 2,5-Diaminopyrimidine nucleoside triphosphate + Formate (R05046, EC 3.5.4.16). Catalysed by GTP cyclohydrolase IA: folE.
(3) 2,5-Diaminopyrimidine nucleoside triphosphate <=> 2,5-Diamino-6-(5'-triphosphoryl-3',4'-trihydroxy-2'-oxopentyl)-amino-4-oxopyrimidine (R05048, EC 3.5.4.16). Catalysed by GTP cyclohydrolase IA: folE.
(4) 2,5-Diamino-6-(5'-triphosphoryl-3',4'-trihydroxy-2'-oxopentyl)-amino-4-oxopyrimidine => 7,8-Dihydroneopterin 3'-triphosphate. 7,8-Dihydroneopterin 3'-triphosphate + H2O <=> 2,5-Diamino-6-(5'-triphosphoryl-3',4'-trihydroxy-2'-oxopentyl)-amino-4-oxopyrimidine (R04639, EC 3.5.4.16). Catalysed by GTP cyclohydrolase IA: folE.
(5) 7,8-Dihydroneopterin 3'-triphosphate => Dihydroneopterin phosphate. Reaction R04638. No gene is listed for this step.
(6) Dihydroneopterin phosphate => 7,8-Dihydroneopterin. Reaction R04621. No gene is listed for this step.
  Alternative to steps 5-6: 7,8-Dihydroneopterin 3'-triphosphate => 7,8-Dihydroneopterin. 7,8-Dihydroneopterin 3'-triphosphate + 3 H2O <=> 7,8-Dihydroneopterin + 3 Orthophosphate (R04620, EC 3.1.3.1). Catalysed by alkaline phosphatase: KMW28_01235.
(7) 7,8-Dihydroneopterin => 6-(Hydroxymethyl)-7,8-dihydropterin. 7,8-Dihydroneopterin <=> Glycolaldehyde + 6-(Hydroxymethyl)-7,8-dihydropterin (R03504, EC 4.1.2.25). Catalysed by 7,8-dihydroneopterin aldolase/epimerase/oxygenase: folB (KMW28_15600).
(8) 6-(Hydroxymethyl)-7,8-dihydropterin => 6-Hydroxymethyl-7,8-dihydropterin diphosphate. ATP + 6-(Hydroxymethyl)-7,8-dihydropterin <=> AMP + 6-Hydroxymethyl-7,8-dihydropterin diphosphate (R03503, EC 2.7.6.3). Catalysed by 2-amino-4-hydroxy-6-hydroxymethyldihydropteridine diphosphokinase: folK (KMW28_10610).
(9) From the product of step 7: 6-(Hydroxymethyl)-7,8-dihydropterin => Dihydropteroate. 6-(Hydroxymethyl)-7,8-dihydropterin + 4-Aminobenzoate <=> Dihydropteroate + H2O (R03066, EC 2.5.1.15). Catalysed by dihydropteroate synthase: folP (KMW28_05805).
(10) From the product of step 8: 6-Hydroxymethyl-7,8-dihydropterin diphosphate => Dihydropteroate. 6-Hydroxymethyl-7,8-dihydropterin diphosphate + 4-Aminobenzoate <=> Diphosphate + Dihydropteroate (R03067, EC 2.5.1.15). Catalysed by dihydropteroate synthase: folP.
(11) Dihydropteroate => Dihydrofolate. ATP + Dihydropteroate + L-Glutamate <=> ADP + Orthophosphate + Dihydrofolate (R02237, EC 6.3.2.12, 6.3.2.17). Catalysed by dihydrofolate synthase / folylpolyglutamate synthase: KMW28_06325.
(12) Dihydrofolate <=> Tetrahydrofolate. Tetrahydrofolate + NAD+ <=> Dihydrofolate + NADH + H+ (R00936, EC 1.5.1.3). Catalysed by dihydrofolate reductase: KMW28_01560. Alternatively: Tetrahydrofolate + NADP+ <=> Dihydrofolate + NADPH + H+ (R00939, EC 1.5.1.3). Catalysed by dihydrofolate reductase: KMW28_01560.

Reaction sequence 2:
(1) GTP => (8S)-3',8-Cyclo-7,8-dihydroguanosine 5'-triphosphate. GTP + S-Adenosyl-L-methionine + Reduced acceptor <=> (8S)-3',8-Cyclo-7,8-dihydroguanosine 5'-triphosphate + 5'-Deoxyadenosine + L-Methionine + Acceptor (R09394, EC 4.1.99.22). Catalysed by GTP 3',8-cyclase: moaA (KMW28_07500).
(2) (8S)-3',8-Cyclo-7,8-dihydroguanosine 5'-triphosphate => Precursor Z. (8S)-3',8-Cyclo-7,8-dihydroguanosine 5'-triphosphate + H2O <=> Precursor Z + Diphosphate (R11372, EC 4.6.1.17). Catalysed by cyclic pyranopterin monophosphate synthase: KMW28_07635, moaC (KMW28_07640).
(3) Precursor Z => Molybdopterin. Precursor Z + 2 Thiocarboxy-[sulfur-carrier protein] <=> Molybdopterin + 2 Sulfur-carrier protein (R09395, EC 2.8.1.12). Catalysed by molybdopterin synthase catalytic subunit: KMW28_07550.
(4) Molybdopterin => Adenylated molybdopterin. ATP + Molybdopterin <=> Diphosphate + Adenylated molybdopterin (R09726, EC 2.7.7.75). Catalysed by molybdopterin adenylyltransferase: mog (KMW28_20955).
(5) Adenylated molybdopterin => Molybdoenzyme molybdenum cofactor. Adenylated molybdopterin + Molybdate <=> Molybdoenzyme molybdenum cofactor + AMP + H2O (R09735, EC 2.10.1.1). Catalysed by molybdopterin molybdotransferase: KMW28_07645.

Reaction sequence 3 (genes listed for only part of it):
(1) GTP => Formamidopyrimidine nucleoside triphosphate. Reaction R00428 (folE), as in step 1 of reaction sequence 1.
(2) Formamidopyrimidine nucleoside triphosphate => 2,5-Diaminopyrimidine nucleoside triphosphate. Reaction R05046 (folE), as in step 2 of reaction sequence 1.
(3) 2,5-Diaminopyrimidine nucleoside triphosphate => 2,5-Diamino-6-(5'-triphosphoryl-3',4'-trihydroxy-2'-oxopentyl)-amino-4-oxopyrimidine. Reaction R05048 (folE), as in step 3 of reaction sequence 1.
(4) 2,5-Diamino-6-(5'-triphosphoryl-3',4'-trihydroxy-2'-oxopentyl)-amino-4-oxopyrimidine => 7,8-Dihydroneopterin 3'-triphosphate. Reaction R04639 (folE), as in step 4 of reaction sequence 1.
(5) 7,8-Dihydroneopterin 3'-triphosphate => 6-Carboxy-5,6,7,8-tetrahydropterin. 7,8-Dihydroneopterin 3'-triphosphate + H2O <=> 6-Carboxy-5,6,7,8-tetrahydropterin + Acetaldehyde + Triphosphate (R09959, EC 4.1.2.50). Catalysed by 6-pyruvoyltetrahydropterin/6-carboxytetrahydropterin synthase: queD (KMW28_07910), KMW28_08000, KMW28_16720.
(6) 6-Carboxy-5,6,7,8-tetrahydropterin => 7-Carboxy-7-carbaguanine. 6-Carboxy-5,6,7,8-tetrahydropterin <=> 7-Carboxy-7-carbaguanine + Ammonia (R10002, EC 4.3.99.3). Catalysed by 7-carboxy-7-deazaguanine synthase: KMW28_10970.
(7) 7-Carboxy-7-carbaguanine => 7-Cyano-7-carbaguanine. Reaction R09978. No gene is listed for this step.
(8) 7-Cyano-7-carbaguanine => 7-Aminomethyl-7-carbaguanine. Reaction R07605. No gene is listed for this step.

Further reactions:
  GTP => 2,5-Diamino-6-(5-phospho-D-ribosylamino)pyrimidin-4(3H)-one. GTP + 4 H2O <=> Formate + 2,5-Diamino-6-(5-phospho-D-ribosylamino)pyrimidin-4(3H)-one + 2 Orthophosphate (R00425, EC 3.5.4.25). Catalysed by 3,4-dihydroxy 2-butanone 4-phosphate synthase / GTP cyclohydrolase II: KMW28_10380.
  7,8-Dihydroneopterin 3'-triphosphate => 6-Pyruvoyltetrahydropterin. 7,8-Dihydroneopterin 3'-triphosphate <=> 6-Pyruvoyltetrahydropterin + Triphosphate (R04286, EC 4.2.3.12). Catalysed by 6-pyruvoyltetrahydropterin/6-carboxytetrahydropterin synthase: queD, KMW28_08000, KMW28_16720.
  7,8-Dihydroneopterin => 7,8-Dihydroxanthopterin. 7,8-Dihydroneopterin + Oxygen <=> 7,8-Dihydroxanthopterin + Formate + Glycolaldehyde (R11037, EC 1.13.11.81). Catalysed by 7,8-dihydroneopterin aldolase/epimerase/oxygenase: folB.
  7,8-Dihydroneopterin <=> 7,8-Dihydromonapterin (R11073, EC 5.1.99.8). Catalysed by 7,8-dihydroneopterin aldolase/epimerase/oxygenase: folB.
  Dihydrofolate <=> Folate. Dihydrofolate + NAD+ <=> Folate + NADH + H+ (R02235, EC 1.5.1.3). Catalysed by dihydrofolate reductase: KMW28_01560.
  Folate => Tetrahydrofolate. Tetrahydrofolate + 2 NAD+ <=> Folate + 2 NADH + 2 H+ (R00937, EC 1.5.1.3). Catalysed by dihydrofolate reductase: KMW28_01560.
  Tetrahydrofolate <=> THF-L-glutamate. ATP + Tetrahydrofolate + L-Glutamate <=> ADP + Orthophosphate + THF-L-glutamate (R00942, EC 6.3.2.17). Catalysed by dihydrofolate synthase / folylpolyglutamate synthase: KMW28_06325.
  Folate => Tetrahydrofolate. Tetrahydrofolate + 2 NADP+ <=> Folate + 2 NADPH + 2 H+ (R00940, EC 1.5.1.3). Catalysed by dihydrofolate reductase: KMW28_01560.
  Dihydrofolate <=> Folate. Dihydrofolate + NADP+ <=> Folate + NADPH + H+ (R02236, EC 1.5.1.3). Catalysed by dihydrofolate reductase: KMW28_01560.
  Tetrahydrobiopterin => 4a-Hydroxytetrahydrobiopterin. L-Phenylalanine + Tetrahydrobiopterin + Oxygen <=> L-Tyrosine + 4a-Hydroxytetrahydrobiopterin (R07211, EC 1.14.16.1). Catalysed by phenylalanine-4-hydroxylase: KMW28_10370.
  4a-Hydroxytetrahydrobiopterin => Dihydrobiopterin. 4a-Hydroxytetrahydrobiopterin <=> Dihydrobiopterin + H2O (R04734, EC 4.2.1.96). Catalysed by 4a-hydroxytetrahydrobiopterin dehydratase: KMW28_00485.
  7,8-Dihydrobiopterin => Tetrahydrobiopterin. Tetrahydrobiopterin + NADP+ <=> 7,8-Dihydrobiopterin + NADPH + H+ (R11765, EC 1.5.1.3). Catalysed by dihydrofolate reductase: KMW28_01560.
  Molybdoenzyme molybdenum cofactor => Guanylyl molybdenum cofactor. Molybdoenzyme molybdenum cofactor + GTP <=> Guanylyl molybdenum cofactor + Diphosphate (R11581, EC 2.7.7.77). Catalysed by molybdenum cofactor guanylyltransferase: KMW28_10530.
  Molybdoenzyme molybdenum cofactor => Cytidylyl molybdenum cofactor. Molybdoenzyme molybdenum cofactor + CTP <=> Cytidylyl molybdenum cofactor + Diphosphate (R11582, EC 2.7.7.76). Catalysed by molybdenum cofactor cytidylyltransferase: KMW28_09460.
  Chorismate => 4-Amino-4-deoxychorismate. Chorismate + L-Glutamine <=> 4-Amino-4-deoxychorismate + L-Glutamate (R01716, EC 2.6.1.85). Catalysed by para-aminobenzoate synthetase component I: KMW28_02165.
  THF-polyglutamate <=> THF-polyglutamate. ATP + THF-polyglutamate(n) + L-Glutamate <=> ADP + Orthophosphate + THF-polyglutamate(n+1) (R04241, EC 6.3.2.17). Catalysed by dihydrofolate synthase / folylpolyglutamate synthase: KMW28_06325.

Compounds on the reference map, across all species:
GTP; Tetrahydrofolate; 5-Phospho-alpha-D-ribose 1-diphosphate; 4-Hydroxybenzoate; Chorismate; Glycolaldehyde; Dihydrobiopterin; Tetrahydrobiopterin; Dihydrofolate; Folate; 4-Aminobenzoate; Sepiapterin; Dihydropteroate; 5,6,7,8-Tetrahydromethanopterin; 6-(Hydroxymethyl)-7,8-dihydropterin; 2,5-Diamino-6-(5-phospho-D-ribosylamino)pyrimidin-4(3H)-one; Pyrimidodiazepine; 7,8-Dihydrobiopterin; THF-polyglutamate; 6-Pyruvoyltetrahydropterin; 6-Lactoyl-5,6,7,8-tetrahydropterin; 6-Hydroxymethyl-7,8-dihydropterin diphosphate; 7,8-Dihydroneopterin; 7,8-Dihydroneopterin 3'-triphosphate; Formamidopyrimidine nucleoside triphosphate; 2,5-Diaminopyrimidine nucleoside triphosphate; Molybdopterin; Dihydroneopterin phosphate; Neopterin; 7,8-Dihydromethanopterin; 2,5-Diamino-6-(5'-triphosphoryl-3',4'-trihydroxy-2'-oxopentyl)-amino-4-oxopyrimidine; Biopterin; THF-L-glutamate; 4-Amino-4-deoxychorismate; 4a-Hydroxytetrahydrobiopterin; 7-Cyano-7-carbaguanine; 7-Aminomethyl-7-carbaguanine; Molybdoenzyme molybdenum cofactor; Precursor Z; Tetrahydrosarcinapterin; Adenylated molybdopterin; Guanylyl molybdenum cofactor; 6-Carboxy-5,6,7,8-tetrahydropterin; 7-Carboxy-7-carbaguanine; L-threo-Tetrahydrobiopterin; 4-(beta-D-Ribofuranosyl)aniline 5'-phosphate; N-[(7,8-Dihydropterin-6-yl)methyl]-4-(beta-D-ribofuranosyl)aniline 5'-phosphate; 7,8-Dihydroneopterin 2'-phosphate; 7,8-Dihydroneopterin 2',3'-cyclic phosphate; 5,6,7,8-Tetrahydromonapterin; 7,8-Dihydromonapterin; 7,8-Dihydroxanthopterin; 7,8-Dihydromonapterin 3'-triphosphate; 4-(beta-D-Ribofuranosyl)phenol 5'-phosphate; (8S)-3',8-Cyclo-7,8-dihydroguanosine 5'-triphosphate; Cytidylyl molybdenum cofactor; Thio-molybdenum cofactor; 6-(1'-Hydroxy-2'-oxopropyl)-tetrahydropterin

The pathway described above: Folate biosynthesis - Flammeovirga yaeyamensis
KEGG pathway fya00790
Class: Metabolism > Metabolism of cofactors and vitamins

Modules complete in this genome:
  Tetrahydrofolate biosynthesis, GTP => THF (M00126)
  Molybdenum cofactor biosynthesis, GTP => molybdenum cofactor (M00880)

Related pathways:
  Purine metabolism; Benzoate degradation; Phenylalanine, tyrosine and tryptophan biosynthesis; One carbon pool by folate; Methane metabolism
